Pathway: Other glycan degradation - Streptomyces gardneri
KEGG pathway sgx00511
Organism: Streptomyces gardneri (Prokaryotes > Bacteria > Actinomycetota > Streptomyces)
Derived from the reference map by orthology, which does not show that the pathway is active here.
Class: Metabolism > Glycan biosynthesis and metabolism

[Genes]
H4W23_03825: exo-alpha-sialidase [K01186; EC 3.2.1.18]
H4W23_33615: DUF4981 domain-containing protein [K01190; EC 3.2.1.23]
H4W23_02715: beta-N-acetylhexosaminidase [K12373; EC 3.2.1.52]
H4W23_14890: beta-N-acetylhexosaminidase [K12373; EC 3.2.1.52]
H4W23_15680: beta-N-acetylhexosaminidase [K12373; EC 3.2.1.52]
H4W23_25000: family 20 glycosylhydrolase [K12373; EC 3.2.1.52]
H4W23_02345: alpha-mannosidase [K01191; EC 3.2.1.24]
H4W23_06515: alpha-mannosidase [K01191; EC 3.2.1.24]
H4W23_33800: glycoside hydrolase N-terminal domain-containing protein [K15923; EC 3.2.1.51]
H4W23_39470: ricin-type beta-trefoil lectin domain protein [K01201; EC 3.2.1.45]
